Pathway: Ascorbate and aldarate metabolism - Oreochromis aureus (blue tilapia)
KEGG pathway oau00053
Organism: Oreochromis aureus (blue tilapia) (Eukaryotes > Animals > Fishes > other Teleostei)
Genes are placed on KEGG's reference pathway by orthology. The organism may not use every step.
Class: Metabolism > Carbohydrate metabolism

Ascorbate biosynthesis, animals, glucose-1P => ascorbate (module M00129, partly present):
Step 1: D-Glucose 1-phosphate => UDP-glucose. UTP + D-Glucose 1-phosphate <=> Diphosphate + UDP-glucose (R00289, EC 2.7.7.9). Catalysed by UTP--glucose-1-phosphate uridylyltransferase: ugp2b (116324819), 116328329.
Step 2: UDP-glucose => UDP-glucuronate. UDP-glucose + H2O + 2 NAD+ <=> UDP-glucuronate + 2 NADH + 2 H+ (R00286, EC 1.1.1.22). Catalysed by UDPglucose 6-dehydrogenase: ugdh (116311124).
Step 3: UDP-glucuronate <=> beta-D-Glucuronoside. UDP-glucuronate + ROH <=> UDP + beta-D-Glucuronoside (R01383, EC 2.4.1.17). Catalysed by glucuronosyltransferase: 116316294, 116316295, 116316453, 116316552, 116321538, 116321547, 116321925, 116321939, 116323462, 116325507, 116325560, 116325570, 116325649, 116326212, 116326234, 116326242, 116326259, 116326270, 116328605, 116328608, 116330846, 116332665, 120433348, 120442166, 120442998, 120443178, 120443179, 120443180.
Step 4: beta-D-Glucuronoside => D-Glucuronate. H2O + beta-D-Glucuronoside <=> D-Glucuronate + Alcohol (R01478, EC 3.2.1.31). Catalysed by beta-glucuronidase: 116324373, 116331902; klotho: kl (116311908).
Step 5: D-Glucuronate <=> L-Gulonate. L-Gulonate + NADP+ <=> D-Glucuronate + NADPH + H+ (R01481, EC 1.1.1.2). Catalysed by alcohol dehydrogenase (NADP+): akr1a1b (116309953), akr1a1a (116332465).
Step 6: L-Gulonate <=> L-Gulono-1,4-lactone. L-Gulono-1,4-lactone + H2O <=> L-Gulonate (R02933, EC 3.1.1.17). Catalysed by gluconolactonase: rgn (116334517).
Step 7: L-Gulono-1,4-lactone => Ascorbate. Reaction R03184 then R00647 or R10053. No gene is listed for this step.

UDP-GlcA biosynthesis, myo-inositol => GlcA => UDP-GlcA (module M00994, partly present):
Step 1: myo-Inositol => D-Glucuronate. myo-Inositol + Oxygen <=> D-Glucuronate + H2O (R01184, EC 1.13.99.1). Catalysed by inositol oxygenase: miox (116313522).
Step 2: D-Glucuronate <=> D-Glucuronate 1-phosphate. ATP + D-Glucuronate <=> ADP + D-Glucuronate 1-phosphate (R01476, EC 2.7.1.43). Catalysed by glucuronokinase: 116329939.
Step 3: D-Glucuronate 1-phosphate => UDP-glucuronate. Reaction R01381. No gene is listed for this step.

Further reactions:
- L-Galactose => L-Galactono-1,4-lactone. L-Galactose + NAD+ <=> L-Galactono-1,4-lactone + NADH + H+ (R07675, EC 1.1.1.122). Catalysed by D-threo-aldose 1-dehydrogenase: hsd17b14 (116329087).
- UDP-glucuronate => D-Glucuronate. UDP-glucuronate + H2O <=> UDP + D-Glucuronate (R08615, EC 2.4.1.17). Catalysed by glucuronosyltransferase: 116316294, 116316295, 116316453, 116316552, 116321538, 116321547, 116321925, 116321939, 116323462, 116325507, 116325560, 116325570, 116325649, 116326212, 116326234, 116326242, 116326259, 116326270, 116328605, 116328608, 116330846, 116332665, 120433348, 120442166, 120442998, 120443178, 120443179, 120443180.
- D-Glucuronolactone <=> D-Glucarate. D-Glucuronolactone + NAD+ + 2 H2O <=> D-Glucarate + NADH + H+ (R02957, EC 1.2.1.3). Catalysed by aldehyde dehydrogenase (NAD+): 116311445, 116311456, aldh3a2b (116317279), 116318447, aldh16a1 (116324345); aldehyde dehydrogenase family 9 member A1: aldh9a1b (116331995), aldh9a1a.1 (116334433), 116334435, 116334439; aldehyde dehydrogenase family 7 member A1: aldh7a1 (116324600).
- 2,5-Dioxopentanoate <=> 2-Oxoglutarate. 2,5-Dioxopentanoate + NADP+ + H2O <=> 2-Oxoglutarate + NADPH + H+ (R00264, EC 1.2.1.3). Catalysed by aldehyde dehydrogenase (NAD+): 116311445, 116311456, aldh3a2b, 116318447, aldh16a1.
